L-rhamnose metabolism in Celeribacter neptunius

Class: Carbohydrate metabolism. Proteins placed by automatic annotation (unreviewed entries).

Member: L-rhamnose mutarotase (EC 5.1.3.32). Genes: rhaM (SAMN04487991_3275, A0A1I3VD58)
  alpha-L-rhamnose = beta-L-rhamnose [RHEA:25584]
